Ribosome 50S subunit in Exiguobacterium sibiricum 255-15

Genome GCF_000019905.1 (Bacilli); 33 of 33 orthologous groups present.

- RplA, Ribosomal protein L1 (COG0081): EXIG_RS00610 (WP_012368997.1, 228 aa)
- RplB, Ribosomal protein L2 (COG0090): EXIG_RS00685 (WP_012369012.1, 276 aa)
- RplC, Ribosomal protein L3 (COG0087): EXIG_RS00670 (WP_012369009.1, 208 aa)
- RplD, Ribosomal protein L4 (COG0088): EXIG_RS00675 (WP_012369010.1, 207 aa)
- RplE, Ribosomal protein L5 (COG0094): EXIG_RS00730 (WP_012369021.1, 179 aa)
- RplF, Ribosomal protein L6P/L9E (COG0097): EXIG_RS00745 (WP_012369024.1, 178 aa)
- RplI, Ribosomal protein L9 (COG0359): EXIG_RS15420 (WP_012371894.1, 147 aa)
- RplJ, Ribosomal protein L10 (COG0244): EXIG_RS00615 (WP_012368998.1, 168 aa)
- RplK, Ribosomal protein L11 (COG0080): EXIG_RS00605 (WP_012368996.1, 141 aa)
- RplL, Ribosomal protein L7/L12 (COG0222): EXIG_RS00620 (WP_012368999.1, 121 aa)
- RplM, Ribosomal protein L13 (COG0102): EXIG_RS00835 (WP_012369041.1, 145 aa)
- RplN, Ribosomal protein L14 (COG0093): EXIG_RS00720 (WP_012369019.1, 122 aa)
- RplO, Ribosomal protein L15 (COG0200): EXIG_RS00765 (WP_012369028.1, 146 aa)
- RplP, Ribosomal protein L16/L10AE (COG0197): EXIG_RS00705 (WP_012369016.1, 145 aa)
- RplQ, Ribosomal protein L17 (COG0203): EXIG_RS00810 (WP_012369036.1, 123 aa)
- RplR, Ribosomal protein L18 (COG0256): EXIG_RS00750 (WP_012369025.1, 116 aa)
- RplS, Ribosomal protein L19 (COG0335): EXIG_RS09735 (WP_012370767.1, 117 aa)
- RplT, Ribosomal protein L20 (COG0292): EXIG_RS11170 (WP_012371057.1, 119 aa)
- RplU, Ribosomal protein L21 (COG0261): EXIG_RS10770 (WP_012370978.1, 102 aa)
- RplV, Ribosomal protein L22 (COG0091): EXIG_RS00695 (WP_012369014.1, 110 aa)
- RplW, Ribosomal protein L23 (COG0089): EXIG_RS00680 (WP_012369011.1, 94 aa)
- RplX, Ribosomal protein L24 (COG0198): EXIG_RS00725 (WP_012369020.1, 103 aa)
- RplY, Ribosomal protein L25 (general stress protein Ctc) (COG1825): EXIG_RS08180 (WP_012370461.1, 225 aa)
- RpmA, Ribosomal protein L27 (COG0211): EXIG_RS10760 (WP_012370976.1, 92 aa)
- RpmB, Ribosomal protein L28 (COG0227): EXIG_RS15760 (WP_012370787.1, 62 aa)
- RpmC, Ribosomal protein L29 (COG0255): EXIG_RS00710 (WP_012369017.1, 67 aa)
- RpmD, Ribosomal protein L30/L7E (COG1841): EXIG_RS00760 (WP_012369027.1, 61 aa)
- RpmE, Ribosomal protein L31 (COG0254): EXIG_RS13835 (WP_012371588.1, 81 aa)
- RpmF, Ribosomal protein L32 (COG0333): EXIG_RS15765 (WP_012370841.1, 57 aa)
- RpmG, Ribosomal protein L33 (COG0267): EXIG_RS00590 (WP_012368993.1, 48 aa), EXIG_RS04670 (WP_012369771.1, 49 aa)
- RpmH, Ribosomal protein L34 (COG0230): EXIG_RS15500 (WP_012371910.1, 44 aa)
- RpmI, Ribosomal protein L35 (COG0291): EXIG_RS11175 (WP_012371058.1, 64 aa)
- RpmJ, Ribosomal protein L36 (COG0257): EXIG_RS00790 (WP_003156543.1, 37 aa)
